FOXL2: predicted functional interactions
Reactome functional interaction network. Organism: Homo sapiens.

- FOXL2 has a predicted functional interaction (classifier score) with CREM (0.91), CXXC5 (0.91), FOXK1 (0.90), GMEB1 (0.91), NR2C1 (0.91), SIRT1 (0.89), SP100 (0.91), XRCC6 (0.91).